ZSWIM4
Organism: Homo sapiens
Evidence: text mining, prediction, high-throughput screens or automatic expansion of pathway diagrams; not curated as such by hand
Identifier: Q9H7M6
Protein name: Zinc finger SWIM domain-containing protein 4

Text-mined or predicted regulation:
- FOS (Protein c-Fos) regulates transcription of ZSWIM4 [ENCODE-proximal, PAZAR, DoRothEA confidence D; PMID 20139302]
- Transcription factors without a cited paper, each regulates transcription of ZSWIM4: CEBPA, CTCF, EGR1, EPAS1, ETS1, GATA2, GATA3, TFAP2C [PAZAR, DoRothEA confidence D]; CEBPZ, IRF3, NEUROD1, SP4, ZNF384 [ReMap, DoRothEA confidence D]; FOXA1, FOXP1 [HOCOMOCO, PAZAR, DoRothEA confidence C]; NFYA [ENCODE-proximal, JASPAR, ReMap, DoRothEA confidence C]; NFYB, SP2 [ENCODE-proximal, ReMap, DoRothEA confidence D]; PBX3, SP1 [ENCODE-proximal]; SRF [ENCODE-proximal, HOCOMOCO, ReMap, DoRothEA confidence C]; VDR [ARACNe-GTEx, PAZAR, DoRothEA confidence D]